2748301.3 (emmamglass/ProbioticsAndWomensHealth): Glycine, serine and threonine metabolism
Organism: Streptococcus vaginalis
12 reactions and 17 genes.
The model file names no subsystems; reactions are grouped by the subsystem or pathway that their identifiers have in BiGG, VMH, KEGG or MetaCyc, so a group may be only a fragment of its pathway.
The model names genes by KEGG entries, such as dai:Desaci_3078. These are probably homologs, not this organism's own genes.

1. L-O-Phosphoserine phosphohydrolase, EC 3.1.3.3
   phosphoserine + H2O -> L-Serine + Phosphate  (cytosol)
   Genes: dai:Desaci_3078 or spei:EHW89_03435 or tki:TKV_c12640

2. L-Serine Ammonia-Lyase, EC 4.2.1.13, 4.3.1.17, 4.3.1.19
   L-Serine -> NH3 + Pyruvate  (cytosol)
   Genes: spei:EHW89_09210 or spei:EHW89_09215

3. 5,10-Methylenetetrahydrofolate:glycine hydroxymethyltransferase, EC 2.1.2.1
   L-Serine + Tetrahydrofolate <-> H2O + Glycine + 5-10-Methylenetetrahydrofolate  (cytosol)
   Genes: sans:DK43_05600

4. Tryptophan Synthase, EC 4.2.1.20
   L-Serine + Indoleglycerol phosphate <-> H2O + L-Tryptophan + Glyceraldehyde3-phosphate  (cytosol)
   Genes: spei:EHW89_02110

5. Homoserine Dehydrogenase, EC 1.1.1.3
   NAD + L-Homoserine <-> NADH + H+ + L-Aspartate4-semialdehyde  (cytosol)
   Genes: spei:EHW89_04960

6. Aspartate-Semialdehyde Dehydrogenase, EC 1.2.1.11
   4-Phospho-L-aspartate + NADPH + H+ <-> Phosphate + L-Aspartate4-semialdehyde + NADP  (cytosol)
   Genes: sans:DK43_04650 or kci:CKCE_0405

7. Homoserine Dehydrogenase, EC 1.1.1.3
   NADP + L-Homoserine <-> NADPH + H+ + L-Aspartate4-semialdehyde  (cytosol)
   Genes: spei:EHW89_04960

8. dihydrolipoylprotein:NAD+ oxidoreductase, EC 1.8.1.4
   Dihydrolipolprotein + NAD <-> Lipoylprotein + NADH + H+  (cytosol)
   Genes: oih:OB1415 or sang:SAIN_0948

9. R09800, EC 3.5.4.44
   Ectoine + H2O <-> (2S)-2-acetamido-4-aminobutanoate  (cytosol)
   Genes: aqt:FN924_17770 or gtn:GTNG_2272

10. Aspartate Kinase, EC 2.7.2.4
   ATP + L-Aspartate <-> ADP + 4-Phospho-L-aspartate  (cytosol)
   Genes: sans:DK43_08765

11. ATP:L-homoserine O-phosphotransferase, EC 2.7.1.39
   ATP + L-Homoserine -> ADP + H+ + O-Phospho-L-homoserine  (cytosol)
   Genes: sang:SAIN_1048

12. O-Phospho-L-homoserine phospho-lyase (adding water), EC 4.2.3.1, 4.2.99.2
   O-Phospho-L-homoserine + H2O -> L-Threonine + Phosphate  (cytosol)
   Genes: sanc:SANR_0106